Organism: Cryobacterium lyxosi. Proteins placed by automatic annotation (unreviewed entries).

Sub-pathway: L-homocysteine from S-adenosyl-L-homocysteine
Step 1 of 1: adenosylhomocysteinase (EC 3.13.2.1). Genes: ahcY (E3T27_00005, A0A4V3IPI8)
  S-adenosyl-L-homocysteine + H2O = L-homocysteine + adenosine [RHEA:21708]

Pathway: L-homocysteine biosynthesis (amino-acid biosynthesis) in Cryobacterium lyxosi.
